Organism: Callithrix jacchus

Ligands in cell-cell communication lists:
1. CSF2: listed by ConnectomeDB2025; inferred from the human pair; PMID 10572088, 1702217, 2828352, 8910448, 9211889

Receptor: ENSCJAG00000072837